Organism: Magnolia biondii
Source: MapMan bin assignment (PLAZA 5.0)

Genes assigned to this bin (1):
- MBI18_g25058_MAGBIO

MapMan bin: Cell cycle organisation > mitosis and meiosis > metaphase to anaphase transition > Anaphase-Promoting Complex/Cyclosome (APC/C)-dependent ubiquitination > APC/C E3 ubiquitin protein ligase complex > catalytic core subcomplex > component APC11
Identifier: 13.3.3.1.1.3.3
Parent bin: Cell cycle organisation > mitosis and meiosis > metaphase to anaphase transition > Anaphase-Promoting Complex/Cyclosome (APC/C)-dependent ubiquitination > APC/C E3 ubiquitin protein ligase complex > catalytic core subcomplex
